Thiamine diphosphate biosynthesis in Brachyspira hyodysenteriae ATCC 27164

Class: Cofactor biosynthesis. Proteins placed by automatic annotation (unreviewed entries).

Sub-pathway: 4-methyl-5-(2-phosphoethyl)-thiazole from 5-(2-hydroxyethyl)-4-methylthiazole
Step 1 of 1: hydroxyethylthiazole kinase (EC 2.7.1.50). Genes: thiM (BHYOB78_02335, A0A3B6VPL9)
  5-(2-hydroxyethyl)-4-methylthiazole + ATP = 4-methyl-5-(2-phosphooxyethyl)-thiazole + ADP + H(+) [RHEA:24212]

Sub-pathway: thiamine phosphate from 4-amino-2-methyl-5-diphosphomethylpyrimidine and 4-methyl-5-(2-phosphoethyl)-thiazole
Step 1 of 1: thiamine phosphate synthase (EC 2.5.1.3). Genes: thiE (BHYOB78_08520, A0A3B6VW24)
  4-methyl-5-(2-phosphooxyethyl)-thiazole + 4-amino-2-methyl-5-(diphosphooxymethyl)pyrimidine + H(+) = thiamine phosphate + diphosphate [RHEA:22328]
  2-[(2R,5Z)-2-carboxy-4-methylthiazol-5(2H)-ylidene]ethyl phosphate + 4-amino-2-methyl-5-(diphosphooxymethyl)pyrimidine + 2 H(+) = thiamine phosphate + CO2 + diphosphate [RHEA:47844]
  2-(2-carboxy-4-methylthiazol-5-yl)ethyl phosphate + 4-amino-2-methyl-5-(diphosphooxymethyl)pyrimidine + 2 H(+) = thiamine phosphate + CO2 + diphosphate [RHEA:47848]

Sub-pathway: thiamine diphosphate from thiamine phosphate
Step 1 of 1: thiamine-phosphate kinase (EC 2.7.4.16). Genes: thiL (BHYOB78_07700, A0A3B6W0X5)
  thiamine phosphate + ATP = thiamine diphosphate + ADP [RHEA:15913]
